Organism: Olea europaea
Source: MapMan bin assignment (PLAZA 5.0)

Genes assigned to this bin (1):
- Oeu060701.1

MapMan bin: Coenzyme metabolism > molybdenum cofactor biosynthesis > precursor Z biosynthesis > cyclic pyranopterin monophosphate synthase (CNX2)
Identifier: 7.1.1.1
Parent bin: Coenzyme metabolism > molybdenum cofactor biosynthesis > precursor Z biosynthesis
